# RNA biosynthesis > transcriptional regulation > AP2/ERF  transcription factor superfamily

Organism: Spirodela polyrhiza
Source: MapMan bin assignment (PLAZA 5.0)

RNA biosynthesis > transcriptional regulation > AP2/ERF  transcription factor superfamily > transcription factor (ERF) (32):
Spipo0G0034200 Spipo0G0055000 Spipo0G0090000 Spipo0G0135100 Spipo0G0155100 Spipo0G0167600 Spipo0G0175000 Spipo12G0002000 Spipo13G0037800 Spipo14G0020400 Spipo14G0047400 Spipo15G0019800 Spipo16G0040000 Spipo17G0008500 Spipo17G0043400 Spipo1G0023200 Spipo1G0114200 Spipo25G0006300 Spipo26G0011600 Spipo28G0010500 Spipo2G0057700 Spipo3G0007500 Spipo3G0030500 Spipo3G0031700 Spipo3G0031800
Spipo4G0112900 Spipo5G0028100 Spipo6G0058200 Spipo7G0044400 Spipo7G0057500 Spipo7G0068000 Spipo9G0056000

RNA biosynthesis > transcriptional regulation > AP2/ERF  transcription factor superfamily > transcription factor (DREB) (21):
- Spipo0G0138900
- Spipo0G0157400
- Spipo10G0047600
- Spipo11G0028200
- Spipo11G0051700
- Spipo13G0001400
- Spipo15G0009700
- Spipo16G0007200
- Spipo17G0023200
- Spipo1G0014700
- Spipo1G0084300
- Spipo1G0096800
- Spipo20G0027700
- Spipo23G0041800
- Spipo26G0026700
- Spipo29G0016400
- Spipo2G0069500
- Spipo4G0078000
- Spipo5G0031500
- Spipo6G0064100
- Spipo7G0065200

RNA biosynthesis > transcriptional regulation > AP2/ERF  transcription factor superfamily > transcription factor (AP2) (15):
- Spipo0G0079600
- Spipo10G0047500
- Spipo12G0049400
- Spipo12G0055400
- Spipo15G0046400
- Spipo22G0001400
- Spipo22G0033500
- Spipo23G0031100
- Spipo29G0019700
- Spipo2G0122100
- Spipo3G0017500
- Spipo3G0110100
- Spipo4G0068700
- Spipo5G0009900
- Spipo5G0030900

RNA biosynthesis > transcriptional regulation > AP2/ERF  transcription factor superfamily > transcription factor (APD1) (1):
- Spipo4G0049200

RNA biosynthesis > transcriptional regulation > AP2/ERF  transcription factor superfamily > transcription factor (AP2-RAV) (3):
Spipo18G0031000, Spipo19G0026400, Spipo0G0165900

Identifier: 15.5.7
Parent bin: RNA biosynthesis > transcriptional regulation
Child terms with annotated genes: RNA biosynthesis > transcriptional regulation > AP2/ERF  transcription factor superfamily > transcription factor (ERF) (32); RNA biosynthesis > transcriptional regulation > AP2/ERF  transcription factor superfamily > transcription factor (DREB) (21); RNA biosynthesis > transcriptional regulation > AP2/ERF  transcription factor superfamily > transcription factor (AP2) (15); RNA biosynthesis > transcriptional regulation > AP2/ERF  transcription factor superfamily > transcription factor (APD1) (1); RNA biosynthesis > transcriptional regulation > AP2/ERF  transcription factor superfamily > transcription factor (AP2-RAV) (3)
